Gluconeogenesis in Ramazzottius varieornatus

Class: Carbohydrate biosynthesis. Proteins placed by automatic annotation (unreviewed entries).

Member: fructose-bisphosphatase (EC 3.1.3.11). Genes: RvY_18926-1 (RvY_18926, A0A1D1W7T2)
  beta-D-fructose 1,6-bisphosphate + H2O = beta-D-fructose 6-phosphate + phosphate [RHEA:11064]
Member: triose-phosphate isomerase (EC 5.3.1.1). Genes: RvY_15542-1 (RvY_15542, A0A1D1VWH4)
  D-glyceraldehyde 3-phosphate = dihydroxyacetone phosphate [RHEA:18585]
Member: pyruvate carboxylase (EC 6.4.1.1). Genes: RvY_02023-1 (RvY_02023, A0A1D1UM40)
  hydrogencarbonate + pyruvate + ATP = oxaloacetate + ADP + phosphate + H(+) [RHEA:20844]
